Formaldehyde assimilation via RuMP pathway in Staphylococcus shinii

Class: One-carbon metabolism. Proteins placed by automatic annotation (unreviewed entries).

Sub-pathway: D-fructose 6-phosphate from D-ribulose 5-phosphate and formaldehyde
Step 1 of 2: 3-hexulose-6-phosphate synthase (EC 4.1.2.43). Genes: hxlA (BU112_04890, A0A418IGT8)
  D-ribulose 5-phosphate + formaldehyde = D-arabino-hex-3-ulose 6-phosphate [RHEA:25201]
